Biotin metabolism in unclassified Odoribacteraceae (metagenomic species pangenome msp_0827)
Subsystem of Gut microbiome atlas model msp_0827, a genome-scale metabolic model of unclassified Odoribacteraceae (metagenomic species pangenome msp_0827). It holds 5 reactions.
The model file names no subsystems; reactions are grouped by the subsystem or pathway that their identifiers have in BiGG, VMH, KEGG or MetaCyc, so a group may be only a fragment of its pathway.

reaction | equation | compartment | EC | gene rule | PMID
rxn00792: Biotin:CoA ligase (AMP-forming) | PPi + Biotinyl-5-AMP -> ATP + H+ + BIOT | cytosol | 6.2.1.11, 6.3.4.9, 6.3.4.10, 6.3.4.11, 6.3.4.15 | - | -
rxn02277: 7,8-Diaminononanoate:carbon-dioxide cyclo-ligase | ATP + CO2 + 7-8-Diaminononanoate -> ADP + Phosphate + 3 H+ + Dethiobiotin | cytosol | 6.3.3.3 | - | -
rxn02297: 6-Carboxyhexanoyl-CoA:L-alanine C-carboxyhexanoyltransferase | L-Alanine + H+ + Pimeloyl-CoA -> CoA + CO2 + 8-Amino-7-oxononanoate | cytosol | 2.3.1.47 | - | -
rxn02312: S-Adenosyl-L-methionine:8-amino-7-oxononanoate aminotransferase | 7-8-Diaminononanoate + S-Adenosyl-4-methylthio-2-oxobutanoate -> S-Adenosyl-L-methionine + 8-Amino-7-oxononanoate | cytosol | 2.6.1.62 | - | -
rxn06864: Biotinyl-5'-AMP:apo-[carboxylase] ligase (AMP-forming) | Biotinyl-5-AMP + Apo-[carboxylase] -> AMP + Holo-[carboxylase] | cytosol | 6.3.4.9, 6.3.4.10, 6.3.4.11, 6.3.4.15 | - | -